A KEGG organism pathway
Organism: Aliarcobacter skirrowii (Prokaryotes > Bacteria > Campylobacterota > Aliarcobacter)
Derived from the reference map by orthology, which does not show that the pathway is active here.

Reaction sequence 1:
(1) L-Glutamate => L-Glutamyl-tRNA(Glu). tRNA(Glu) + L-Glutamate + ATP <=> L-Glutamyl-tRNA(Glu) + Diphosphate + AMP (R05578, EC 6.1.1.17). Catalysed by glutamyl-tRNA synthetase: EI285_00240, EI285_04900.
(2) L-Glutamyl-tRNA(Glu) => (S)-4-Amino-5-oxopentanoate. L-Glutamyl-tRNA(Glu) + NADPH + H+ <=> (S)-4-Amino-5-oxopentanoate + tRNA(Glu) + NADP+ (R04109, EC 1.2.1.70). Catalysed by glutamyl-tRNA reductase: EI285_01745.
(3) (S)-4-Amino-5-oxopentanoate => 5-Aminolevulinate. 5-Aminolevulinate <=> (S)-4-Amino-5-oxopentanoate (R02272, EC 5.4.3.8). Catalysed by glutamate-1-semialdehyde 2,1-aminomutase: hemL (EI285_03315).
(4) 5-Aminolevulinate => Porphobilinogen. 2 5-Aminolevulinate <=> Porphobilinogen + 2 H2O (R00036, EC 4.2.1.24). Catalysed by porphobilinogen synthase: hemB (EI285_05310).
(5) Porphobilinogen => Hydroxymethylbilane. 4 Porphobilinogen + H2O <=> Hydroxymethylbilane + 4 Ammonia (R00084, EC 2.5.1.61). Catalysed by hydroxymethylbilane synthase: EI285_08250.
(6) Hydroxymethylbilane => Uroporphyrinogen III. Hydroxymethylbilane <=> Uroporphyrinogen III + H2O (R03165, EC 4.2.1.75). Catalysed by uroporphyrinogen-III synthase: EI285_05070.
(7) Uroporphyrinogen III => Coproporphyrinogen III. Uroporphyrinogen III <=> Coproporphyrinogen III + 4 CO2 (R03197, EC 4.1.1.37). Catalysed by uroporphyrinogen decarboxylase: EI285_06645.
(8) Coproporphyrinogen III => Protoporphyrinogen IX. Coproporphyrinogen III + 2 S-Adenosyl-L-methionine <=> Protoporphyrinogen IX + 2 CO2 + 2 L-Methionine + 2 5'-Deoxyadenosine (R06895, EC 1.3.98.3). Catalysed by oxygen-independent coproporphyrinogen III oxidase: hemN (EI285_05610).
(9) Protoporphyrinogen IX => Protoporphyrin. Protoporphyrinogen IX + 3 Acceptor <=> Protoporphyrin + 3 Reduced acceptor (R12605, EC 1.3.99.-). Catalysed by protoporphyrinogen IX oxidase: hemJ (EI285_00190).
(10) Protoporphyrin => Heme. Protoporphyrin + Fe2+ <=> Heme + 2 H+ (R00310, EC 4.98.1.1). Catalysed by protoporphyrin/coproporphyrin ferrochelatase: EI285_07700.

Reaction sequence 2 (genes listed for only part of it):
(1) L-Glutamyl-tRNA(Glu) => (S)-4-Amino-5-oxopentanoate. Reaction R04109 (EI285_01745), as in step 2 of reaction sequence 1.
(2) (S)-4-Amino-5-oxopentanoate => 5-Aminolevulinate. Reaction R02272 (hemL), as in step 3 of reaction sequence 1.
(3) 5-Aminolevulinate => Porphobilinogen. Reaction R00036 (hemB), as in step 4 of reaction sequence 1.
(4) Porphobilinogen => Hydroxymethylbilane. Reaction R00084 (EI285_08250), as in step 5 of reaction sequence 1.
(5) Hydroxymethylbilane => Uroporphyrinogen III. Reaction R03165 (EI285_05070), as in step 6 of reaction sequence 1.
(6) Uroporphyrinogen III => Precorrin 2. 2 S-Adenosyl-L-methionine + Uroporphyrinogen III <=> 2 S-Adenosyl-L-homocysteine + Precorrin 2 (R03194, EC 2.1.1.107). Catalysed by uroporphyrin-III C-methyltransferase: cobA (EI285_02115).
(7) Precorrin 2 => Sirohydrochlorin. Precorrin 2 + NAD+ <=> Sirohydrochlorin + NADH + H+ (R03947, EC 1.3.1.76). Catalysed by precorrin-2 dehydrogenase: EI285_02105.
(8) Sirohydrochlorin => Siroheme. Reaction R02864. No gene is listed for this step.

Further reactions:
- Coproporphyrin III => Fe-coproporphyrin III. Fe-coproporphyrin III + 2 H+ <=> Coproporphyrin III + Fe2+ (R11329, EC 4.99.1.9). Catalysed by protoporphyrin/coproporphyrin ferrochelatase: EI285_07700.
- Uroporphyrinogen I => Coproporphyrinogen I. Uroporphyrinogen I <=> Coproporphyrinogen I + 4 CO2 (R04972, EC 4.1.1.37). Catalysed by uroporphyrinogen decarboxylase: EI285_06645.

This pathway is Porphyrin metabolism - Aliarcobacter skirrowii.
KEGG pathway ask00860
Class: Metabolism > Metabolism of cofactors and vitamins

Porphyrins are a group of chemical compounds with the backbone ring structure consisting of four linked pyrrole units. Metal complexes of porphyrins, as well as those of corrinoids with the one-carbon shorter ring structure, play important biological roles. They include iron-containing heme, magnesium-containing chlorophyll, nickel-containing coenzyme F430 and cobalt-containing cobamide (such as vitamin B12 coenzyme) as shown in this map.

Modules complete in this genome:
- Heme biosynthesis, plants and bacteria, glutamate => heme (M00121)
